A KEGG organism pathway
Organism: Microbacterium oryzae (Prokaryotes > Bacteria > Actinomycetota > Microbacterium)
Derived from the reference map by orthology, which does not show that the pathway is active here.

[Genes]
- D7D94_12180: AAA family ATPase [K13525]
- D7D94_10435: Hsp20/alpha crystallin family protein [K13993]

This pathway is Protein processing in endoplasmic reticulum - Microbacterium oryzae.
KEGG pathway moj04141
Class: Genetic Information Processing > Folding, sorting and degradation
